MapMan bin: Coenzyme metabolism > thiamine pyrophosphate biosynthesis > thiazole biosynthesis
Species: Oryza sativa Kitaake
Database: MapMan bin assignment (PLAZA 5.0)
Identifier: 7.2.2
Parent bin: Coenzyme metabolism > thiamine pyrophosphate biosynthesis
Child terms with annotated genes: Coenzyme metabolism > thiamine pyrophosphate biosynthesis > thiazole biosynthesis > biosynthetic protein (Thi4) (1); Coenzyme metabolism > thiamine pyrophosphate biosynthesis > thiazole biosynthesis > hydoxyethylthiazole kinase (1)

Coenzyme metabolism > thiamine pyrophosphate biosynthesis > thiazole biosynthesis > biosynthetic protein (Thi4) (1):
OsKitaake07g168900

Coenzyme metabolism > thiamine pyrophosphate biosynthesis > thiazole biosynthesis > hydoxyethylthiazole kinase (1):
OsKitaake01g143700
